Organism: Quercus lobata
Source: MapMan bin assignment (PLAZA 5.0)

Core components (1):
QL11p015550

Essential co-factor components (13):
- FLN1 (fructokinase-like 1)
- FLN2 (fructokinase-like protein)
- LOC115958977 (superoxide dismutase [Fe], chloroplastic-like)
- LOC115973754 (protein PLASTID TRANSCRIPTIONALLY ACTIVE 14-like)
- LOC115983501 (Thioredoxin z)
- PDE312 (Nucleic acid-binding, OB-fold-like protein)
- PTAC12 (plastid transcriptionally active 12)
- PTAC2 (plastid transcriptionally active 2)
- PTAC6 (plastid transcriptionally active 6)
- QL03p033056
- QL11p011864
- QL12p032791
- QL93p0142_0007

Regulatory co-factor components (12):
LOC115954649 LOC115960952 LOC115976619 PRIN2 PTAC16 PTAC5 PTAC7 QL03p062328 QL03p062368 QL05p032585 QL09p007206 QL12p000493

MapMan bin: RNA biosynthesis > organelle machinery > RNA polymerase activities > plastid-encoded RNA polymerase (PEP) complex
Identifier: 15.6.1.2
Parent bin: RNA biosynthesis > organelle machinery > RNA polymerase activities
Child terms with annotated genes: RNA biosynthesis > organelle machinery > RNA polymerase activities > plastid-encoded RNA polymerase (PEP) complex > core components (1); RNA biosynthesis > organelle machinery > RNA polymerase activities > plastid-encoded RNA polymerase (PEP) complex > essential co-factor components (13); RNA biosynthesis > organelle machinery > RNA polymerase activities > plastid-encoded RNA polymerase (PEP) complex > regulatory co-factor components (12)
